# Protein homeostasis > ubiquitin-proteasome system > ubiquitin-fold protein deconjugation > ubiquitin deconjugation > OTU deubiquitinase activities > deubiquitinase (OTU1)

Organism: Glycine max
Source: MapMan bin assignment (MapMan store resource 533)

Genes assigned to this bin (2):
- LOC100803170 (OVARIAN TUMOR DOMAIN-containing deubiquitinating enzyme 1)
- LOC100787261 (ubiquitin thioesterase otubain-like)

Identifier: 19.2.3.1.2.1
Parent bin: Protein homeostasis > ubiquitin-proteasome system > ubiquitin-fold protein deconjugation > ubiquitin deconjugation > OTU deubiquitinase activities
